FMN biosynthesis in Parabacteroides distasonis ATCC 8503

Class: Cofactor biosynthesis. Proteins placed by automatic annotation (unreviewed entries).

Sub-pathway: FMN from riboflavin (ATP route)
Step 1 of 1: riboflavin kinase (EC 2.7.1.26); FAD synthase (EC 2.7.7.2). Genes: BDI_3100 (A6LGJ2)
  riboflavin + ATP = FMN + ADP + H(+) [RHEA:14357]
  FMN + ATP + H(+) = FAD + diphosphate [RHEA:17237]
